One subsystem of AGORA2 Eubacterium saphenum ATCC 49989, a genome-scale metabolic model of Eubacterium saphenum ATCC 49989, version 2.01: 8 reactions and 10 genes.

reaction | equation | compartment | EC | gene rule | PMID
Phosphoribosylaminoimidazolecarboxamide Formyltransferase | 10-Formyltetrahydrofolate + 5-Amino-1-(5-Phospho-D-ribosyl)imidazole-4-carboxamide <=> 5-Formamido-1-(5-phospho-D-ribosyl)imidazole-4-carboxamide + 5,6,7,8-Tetrahydrofolate | cytosol | 2.1.2.3 | 592031.3.21_12.peg | -
IMP Cyclohydrolase | H2O + IMP <=> 5-Formamido-1-(5-phospho-D-ribosyl)imidazole-4-carboxamide | cytosol | 2.1.2.3, 3.5.4.10 | 592031.3.20.peg | -
Glutamine Phosphoribosyldiphosphate Amidotransferase | L-glutamine + H2O + 5-Phospho-alpha-D-ribose 1-diphosphate => L-glutamate + Diphosphate + 5-Phospho-beta-D-ribosylamine | cytosol | 2.4.2.14 | 592031.3.17.peg | -
phosphoribosylglycinamide synthetase | ATP + Glycine + 5-Phospho-beta-D-ribosylamine => ADP + N1-(5-Phospho-D-ribosyl)glycinamide + H+ + phosphate | cytosol | 6.3.4.13 | 592031.3.22.peg | -
phosphoribosylglycinamide formyltransferase, irreversible | 10-Formyltetrahydrofolate + N1-(5-Phospho-D-ribosyl)glycinamide => N2-Formyl-N1-(5-phospho-D-ribosyl)glycinamide + H+ + 5,6,7,8-Tetrahydrofolate | cytosol | 2.1.2.2 | 592031.3.19_3.peg | -
Phosphoribosylformylglycinamidine Synthase | ATP + N2-Formyl-N1-(5-phospho-D-ribosyl)glycinamide + L-glutamine + H2O => ADP + 2-(Formamido)-N1-(5-phospho-D-ribosyl)acetamidine + L-glutamate + H+ + phosphate | cytosol | 6.3.5.3 | 592031.3.23_5_6.peg or 592031.3.23_5_6.peg or 592031.3.8_5_6.peg or 592031.3.8_5_6.peg | -
phosphoribosylaminoimidazole synthase | ATP + 2-(Formamido)-N1-(5-phospho-D-ribosyl)acetamidine => ADP + 5-amino-1-(5-phospho-D-ribosyl)imidazole + 2 H+ + phosphate | cytosol | 6.3.3.1 | 592031.3.18_8.peg or 592031.3.554_8.peg | -
phosphoribosylaminoimidazolesuccinocarboxamide synthase | 5-amino-1-(5-phospho-D-ribosyl)imidazole-4-carboxylate + L-aspartate + ATP => (S)-2-[5-Amino-1-(5-phospho-D-ribosyl)imidazole-4-carboxamido]succinate + ADP + H+ + phosphate | cytosol | 6.3.2.6 | 592031.3.24_10.peg | -

Genes: 592031.3.21_12.peg, 592031.3.19_3.peg, 592031.3.17.peg, 592031.3.20.peg, 592031.3.22.peg, 592031.3.18_8.peg, 592031.3.554_8.peg, 592031.3.24_10.peg, 592031.3.23_5_6.peg, 592031.3.8_5_6.peg

Subsystem: Purine synthesis